Nucleotide metabolism > deoxynucleotides > biosynthesis
Lolium perenne, MapMan bin assignment (PLAZA 5.0)

Identifier: 6.3.1
Parent bin: Nucleotide metabolism > deoxynucleotides
Child terms with annotated genes: Nucleotide metabolism > deoxynucleotides > biosynthesis > ribonucleoside-diphosphate reductase heterodimer (4); Nucleotide metabolism > deoxynucleotides > biosynthesis > thymidylate synthase (3)

Nucleotide metabolism > deoxynucleotides > biosynthesis > ribonucleoside-diphosphate reductase heterodimer (4):
V3.Lp_chr2_0G10948, V3.Lp_chr6_0G20166, V3.Lp_chr7_0.1G2714, V3.Lp_chr7_0.1G1354

Nucleotide metabolism > deoxynucleotides > biosynthesis > thymidylate synthase (3):
V3.Lp_chr2_0G23946, V3.Lp_chr6_0G6924, V3.Lp_chr5_0G394
